L-phenylalanine degradation in Lichtheimia corymbifera JMRC:FSU:9682

Class: Amino-acid degradation. Proteins placed by automatic annotation (unreviewed entries).

Sub-pathway: acetoacetate and fumarate from L-phenylalanine
Step 2 of 6: tyrosine transaminase (EC 2.6.1.5); aromatic-amino-acid transaminase (EC 2.6.1.57). Genes: LCOR_10646.1 (A0A068SBT5)
  L-tyrosine + 2-oxoglutarate = 3-(4-hydroxyphenyl)pyruvate + L-glutamate [RHEA:15093]
Step 6 of 6: fumarylacetoacetase (EC 3.7.1.2). Genes: LCOR_10707.1 (A0A068SF62)
  4-fumarylacetoacetate + H2O = acetoacetate + fumarate + H(+) [RHEA:10244]

Not placed at a step:
Other members. Genes: LCOR_02799.1 (A0A068RN51), LCOR_06469.1 (A0A068RZX7), LCOR_09660.1 (A0A068SC31)
